Protein ubiquitination in Bactrocera dorsalis

Class: Protein modification. Proteins placed by automatic annotation (unreviewed entries).

Other members. Genes: LOC105224752 (A0A034VMC9), LOC105230831 (A0A034VPA2), LOC105233204 (A0A034VYK7), LOC105224144 (A0A034W1N9), PRKN2 (A0A034W4L8), LOC105223675 (A0A034W6C2), LOC105229955 (A0A034WAP5), LOC105225931 (A0A034WAV0), LOC105229618 (A0A034WFH9), LOC105233736 (A0A034WI46), LOC105222313 (A0A034WN20), LOC105223758 (A0A6I9UR64), LOC105222571 (A0A6I9UTC5), LOC105225182 (A0A6I9UVD4), LOC105225264 (A0A6I9UVM7), LOC105224284 (A0A6I9UXQ3), LOC105224074 (A0A6I9UZM2), LOC105225207 (A0A6I9V0K9), LOC105225912 (A0A6I9V4C2), LOC105222370 (A0A6I9V5K4), LOC105228259 (A0A6I9VAS5), LOC105230179 (A0A6I9VGC7), LOC105225903 (A0A6I9VHJ2), LOC105233533 (A0A6I9VJP5), LOC105232135 (A0A6I9VLP5), LOC105232438 (A0A6I9VMD7), LOC105233115 (A0A6I9VP93), LOC105227879 (A0A6I9VP97), LOC105234251 (A0A6I9VPS3), LOC105233953 (A0A6I9VRH9), LOC105234061 (A0A6I9VRS6), LOC105232109 (A0A6I9W531), LOC105224791 (A0A6J0RJR4), LOC105226122 (A0A6J0RLA5), LOC105226493 (A0A6J0RLJ8), LOC105223342 (A0A9B2GQD4), LOC105228176 (A0ABM3K712)
